Organism: Seohaeicola zhoushanensis. Proteins placed by automatic annotation (unreviewed entries).

Sub-pathway: lipid IV(A) from (3R)-3-hydroxytetradecanoyl-[acyl-carrier-protein] and UDP-N-acetyl-alpha-D-glucosamine
Step 1 of 6: acyl-[acyl-carrier-protein]--UDP-N-acetylglucosamine O-acyltransferase (EC 2.3.1.129). Genes: lpxA (GCM10017056_29540, A0A8J3GZF4)
  a (3R)-hydroxyacyl-[ACP] + UDP-N-acetyl-alpha-D-glucosamine = a UDP-3-O-[(3R)-3-hydroxyacyl]-N-acetyl-alpha-D-glucosamine + holo-[ACP] [RHEA:67812]
Step 2 of 6: UDP-3-O-acyl-N-acetylglucosamine deacetylase (EC 3.5.1.108). Genes: envA (GCM10017056_45630, A0A8J3H2Q3)
  a UDP-3-O-[(3R)-3-hydroxyacyl]-N-acetyl-alpha-D-glucosamine + H2O = a UDP-3-O-[(3R)-3-hydroxyacyl]-alpha-D-glucosamine + acetate [RHEA:67816]
Step 6 of 6: tetraacyldisaccharide 4'-kinase (EC 2.7.1.130). Genes: lpxK (GCM10017056_13000, A0A8J3GWA1)
  a lipid A disaccharide + ATP = a lipid IVA + ADP + H(+) [RHEA:67840]

Pathway: lipid IV(A) biosynthesis (glycolipid biosynthesis) in Seohaeicola zhoushanensis.
